beta-Lactam resistance - Pseudoleptotrichia goodfellowii
KEGG pathway lgo01501
Organism: Pseudoleptotrichia goodfellowii (Prokaryotes > Bacteria > Fusobacteriota > Pseudoleptotrichia)
Derived from the reference map by orthology, which does not show that the pathway is active here.
Class: Human Diseases > Drug resistance: antimicrobial

The beta-lactam antibiotics are the most widely used group of antibiotics, which exert their effect by interfering with the structural crosslinking of peptidoglycans in bacterial cell walls. Over the past decades, a rapid increase in the number of beta-lactam-resistant clinical isolates is observed. Bacterial resistance to beta-lactam antibiotics can be achieved by any of the following strategies: producing inactivating enzymes called beta-lactamases, altering the beta-lactam targets of penicillin-binding proteins (PBPs), reducing transport of beta-lactams into the periplasmic space via changes in porins, and using the mechanisms for exclusion of beta-lactams by way of efflux pumps. Resistance may result from intrinsic properties of organisms, through gene mutations, and through plasmid- and transposon-specified genes.

[Interactions and regulation (reference wiring, genes placed by orthology)]
* Key: -> activation, -| inhibition, => induced expression, =| repressed expression, --- binding, -+- dissociation, ..> indirect effect, -/- lost interaction, ... state change.
* beta-Lactam antibiotics -| JCM16774_1551 [mrcA]; JCM16774_0287 [mrdA]; the complex of JCM16774_0445 [acrB] + JCM16774_0444 [acrA] + JCM16774_0443 [tolC]
* beta-Lactam antibiotics -> JCM16774_0111 [oppA] group (JCM16774_0111 [oppA], JCM16774_0787 [oppA], JCM16774_1785 [oppA], JCM16774_0104 [oppB], JCM16774_0105 [oppC], JCM16774_0106 [oppD], JCM16774_0107 [oppF]) (indirect effect)

[Genes]
* JCM16774_0111: family 5 extracellular solute-binding protein [K15580]
* JCM16774_0787: ABC transporter, substrate-binding protein, family 5 [K15580]
* JCM16774_1785: putative dipeptide-binding protein DppE [K15580]
* JCM16774_0104: alkaline phosphatase [K15581]
* JCM16774_0105: binding-protein-dependent transport system innermembrane protein [K15582]
* JCM16774_0106: oligopeptide/dipeptide ABC transporter ATPase [K15583]
* JCM16774_0107: ABC transporter [K10823]
* JCM16774_0444: efflux transporter, RND family, MFP subunit [K03585]
* JCM16774_0445: acriflavin resistance protein [K18138]
* JCM16774_0443: putative D-tyrosyl-tRNA(Tyr) deacylase [K12340]
* JCM16774_1551: penicillin-binding protein [K05366; EC 2.4.99.28, 3.4.16.4]
* JCM16774_0287: penicillin-binding protein 2 [K05515; EC 3.4.16.4]
